L-homocysteine biosynthesis in Halarchaeum nitratireducens

Class: Amino-acid biosynthesis. Proteins placed by automatic annotation (unreviewed entries).

Sub-pathway: L-homocysteine from S-adenosyl-L-homocysteine
Step 1 of 1: adenosylhomocysteinase (EC 3.13.2.1). Genes: ahcY (GCM10009021_09620, A0A830G9K0)
  S-adenosyl-L-homocysteine + H2O = L-homocysteine + adenosine [RHEA:21708]
